Organism: Vitis vinifera
Source: PlantRegMap
Method: promoter scan with the factor's binding motif, no further support

Genes with the motif in their promoter (328):
GSVIVG01000098001 GSVIVG01000130001 GSVIVG01000212001 GSVIVG01000401001 GSVIVG01000403001 GSVIVG01000452001 GSVIVG01000453001 GSVIVG01000494001 GSVIVG01000544001 GSVIVG01000750001 GSVIVG01000879001 GSVIVG01001105001 GSVIVG01001121001 GSVIVG01001157001 GSVIVG01001159001 GSVIVG01001194001 GSVIVG01001366001 GSVIVG01001669001 GSVIVG01001721001 GSVIVG01001930001 GSVIVG01001991001 GSVIVG01002064001 GSVIVG01002261001 GSVIVG01002374001 GSVIVG01002603001
GSVIVG01002604001 GSVIVG01003080001 GSVIVG01003386001 GSVIVG01003453001 GSVIVG01003650001 GSVIVG01003693001 GSVIVG01003820001 GSVIVG01003914001 GSVIVG01004036001 GSVIVG01004857001 GSVIVG01004944001 GSVIVG01005152001 GSVIVG01005213001 GSVIVG01006059001 GSVIVG01006400001 GSVIVG01006403001 GSVIVG01006630001 GSVIVG01006973001 GSVIVG01007122001 GSVIVG01007337001 GSVIVG01007594001 GSVIVG01007941001 GSVIVG01007985001 GSVIVG01008039001 GSVIVG01008097001
GSVIVG01008193001 GSVIVG01008317001 GSVIVG01008414001 GSVIVG01008464001 GSVIVG01008666001 GSVIVG01008888001 GSVIVG01009127001 GSVIVG01009165001 GSVIVG01009228001 GSVIVG01009490001 GSVIVG01009525001 GSVIVG01009548001 GSVIVG01009624001 GSVIVG01010003001 GSVIVG01010015001 GSVIVG01010108001 GSVIVG01010110001 GSVIVG01010187001 GSVIVG01010223001 GSVIVG01010259001 GSVIVG01010331001 GSVIVG01010351001 GSVIVG01010770001 GSVIVG01010803001 GSVIVG01010995001
GSVIVG01011009001 GSVIVG01011032001 GSVIVG01011067001 GSVIVG01011092001 GSVIVG01011282001 GSVIVG01011609001 GSVIVG01011642001 GSVIVG01011687001 GSVIVG01011688001 GSVIVG01011959001 GSVIVG01011997001 GSVIVG01012025001 GSVIVG01012126001 GSVIVG01012161001 GSVIVG01012565001 GSVIVG01012810001 GSVIVG01013304001 GSVIVG01013447001 GSVIVG01013661001 GSVIVG01013702001 GSVIVG01013827001 GSVIVG01013883001 GSVIVG01013934001 GSVIVG01014075001 GSVIVG01014076001
GSVIVG01014106001 GSVIVG01014196001 GSVIVG01014211001 GSVIVG01014239001 GSVIVG01014248001 GSVIVG01014288001 GSVIVG01014386001 GSVIVG01014388001 GSVIVG01014517001 GSVIVG01014745001 GSVIVG01014910001 GSVIVG01015083001 GSVIVG01015143001 GSVIVG01015284001 GSVIVG01015297001 GSVIVG01015379001 GSVIVG01015410001 GSVIVG01015524001 GSVIVG01015562001 GSVIVG01015564001 GSVIVG01015714001 GSVIVG01015820001 GSVIVG01015951001 GSVIVG01015985001 GSVIVG01016082001
GSVIVG01016172001 GSVIVG01016190001 GSVIVG01016196001 GSVIVG01016197001 GSVIVG01016438001 GSVIVG01016518001 GSVIVG01016869001 GSVIVG01016950001 GSVIVG01017191001 GSVIVG01017192001 GSVIVG01017330001 GSVIVG01017634001 GSVIVG01017637001 GSVIVG01017753001 GSVIVG01017895001 GSVIVG01017946001 GSVIVG01018561001 GSVIVG01018791001 GSVIVG01018836001 GSVIVG01018905001 GSVIVG01019005001 GSVIVG01019076001 GSVIVG01019304001 GSVIVG01019324001 GSVIVG01019408001
GSVIVG01019464001 GSVIVG01019465001 GSVIVG01019623001 GSVIVG01019625001 GSVIVG01019632001 GSVIVG01019664001 GSVIVG01019712001 GSVIVG01019881001 GSVIVG01020056001 GSVIVG01020069001 GSVIVG01020198001 GSVIVG01020226001 GSVIVG01020370001 GSVIVG01020552001 GSVIVG01020560001 GSVIVG01020567001 GSVIVG01020625001 GSVIVG01020626001 GSVIVG01020744001 GSVIVG01020912001 GSVIVG01020941001 GSVIVG01021044001 GSVIVG01021134001 GSVIVG01021241001 GSVIVG01021260001
GSVIVG01021264001 GSVIVG01021282001 GSVIVG01021351001 GSVIVG01021563001 GSVIVG01021584001 GSVIVG01021798001 GSVIVG01021859001 GSVIVG01021947001 GSVIVG01021950001 GSVIVG01022180001 GSVIVG01022244001 GSVIVG01022795001 GSVIVG01022969001 GSVIVG01023146001 GSVIVG01023255001 GSVIVG01023604001 GSVIVG01023689001 GSVIVG01023693001 GSVIVG01024022001 GSVIVG01024123001 GSVIVG01024326001 GSVIVG01024388001 GSVIVG01024473001 GSVIVG01024656001 GSVIVG01024713001
GSVIVG01024823001 GSVIVG01024854001 GSVIVG01024887001 GSVIVG01025082001 GSVIVG01025236001 GSVIVG01025297001 GSVIVG01025473001 GSVIVG01025556001 GSVIVG01025724001 GSVIVG01025795001 GSVIVG01025968001 GSVIVG01026141001 GSVIVG01026165001 GSVIVG01026363001 GSVIVG01026384001 GSVIVG01026478001 GSVIVG01026546001 GSVIVG01027105001 GSVIVG01027188001 GSVIVG01027262001 GSVIVG01027315001 GSVIVG01027397001 GSVIVG01027898001 GSVIVG01027993001 GSVIVG01028124001
GSVIVG01028159001 GSVIVG01028240001 GSVIVG01028712001 GSVIVG01028785001 GSVIVG01028789001 GSVIVG01028815001 GSVIVG01028843001 GSVIVG01028863001 GSVIVG01028870001 GSVIVG01029103001 GSVIVG01029110001 GSVIVG01029254001 GSVIVG01029281001 GSVIVG01029326001 GSVIVG01029564001 GSVIVG01029650001 GSVIVG01029712001 GSVIVG01030029001 GSVIVG01030174001 GSVIVG01030231001 GSVIVG01030341001 GSVIVG01030398001 GSVIVG01030416001 GSVIVG01030417001 GSVIVG01030481001
GSVIVG01030616001 GSVIVG01030973001 GSVIVG01030995001 GSVIVG01031056001 GSVIVG01031085001 GSVIVG01031130001 GSVIVG01031388001 GSVIVG01031426001 GSVIVG01031590001 GSVIVG01031598001 GSVIVG01031653001 GSVIVG01031815001 GSVIVG01031822001 GSVIVG01031827001 GSVIVG01031928001 GSVIVG01031969001 GSVIVG01032106001 GSVIVG01032140001 GSVIVG01032211001 GSVIVG01032336001 GSVIVG01032422001 GSVIVG01032488001 GSVIVG01032633001 GSVIVG01032721001 GSVIVG01032722001
GSVIVG01032819001 GSVIVG01032820001 GSVIVG01032989001 GSVIVG01033194001 GSVIVG01033228001 GSVIVG01033246001 GSVIVG01033271001 GSVIVG01033371001 GSVIVG01033499001 GSVIVG01033524001 GSVIVG01033642001 GSVIVG01033736001 GSVIVG01033979001 GSVIVG01034013001 GSVIVG01034135001 GSVIVG01034938001 GSVIVG01035042001 GSVIVG01035116001 GSVIVG01035454001 GSVIVG01035470001 GSVIVG01035471001 GSVIVG01035521001 GSVIVG01035584001 GSVIVG01035647001 GSVIVG01035672001
GSVIVG01035829001 GSVIVG01035843001 GSVIVG01035940001 GSVIVG01036013001 GSVIVG01036145001 GSVIVG01036272001 GSVIVG01036283001 GSVIVG01036303001 GSVIVG01036397001 GSVIVG01036412001 GSVIVG01036647001 GSVIVG01036716001 GSVIVG01036925001 GSVIVG01037005001 GSVIVG01037102001 GSVIVG01037225001 GSVIVG01037226001 GSVIVG01037459001 GSVIVG01037507001 GSVIVG01037602001 GSVIVG01037865001 GSVIVG01037941001 GSVIVG01037945001 GSVIVG01038085001 GSVIVG01038206001
GSVIVG01038263001 GSVIVG01038370001 GSVIVG01038557001

Regulon: GSVIVG01015223001 targets
